MapMan bin: Redox homeostasis > enzymatic reactive oxygen scavenging > superoxide dismutase activities > copper/zinc superoxide dismutase (CSD)
Species: Arabidopsis thaliana
Database: MapMan bin assignment (MapMan store resource 532)
Identifier: 10.2.1.3
Parent bin: Redox homeostasis > enzymatic reactive oxygen scavenging > superoxide dismutase activities

Genes assigned to this bin (3):
- CSD1 (copper/zinc superoxide dismutase 1)
- CSD2 (copper/zinc superoxide dismutase 2)
- CSD3 (copper/zinc superoxide dismutase 3)
